N(7)-methylguanine-tRNA biosynthesis in Photobacterium lipolyticum

Class: tRNA modification. Proteins placed by automatic annotation (unreviewed entries).

Member: tRNA (guanine(46)-N(7))-methyltransferase (EC 2.1.1.33). Genes: trmB (C9I89_12820, A0A2T3MXH7)
  guanosine(46) in tRNA + S-adenosyl-L-methionine = N(7)-methylguanosine(46) in tRNA + S-adenosyl-L-homocysteine [RHEA:42708]
